# PGSC0003DMG400009703 targets

Organism: Solanum tuberosum
Source: PlantRegMap
Method: promoter scan with the factor's binding motif, no further support

Genes with the motif in their promoter (403):
PGSC0003DMG400027995 PGSC0003DMG400019275 PGSC0003DMG400042840 PGSC0003DMG400006266 PGSC0003DMG400037460 PGSC0003DMG400020388 PGSC0003DMG400030483 PGSC0003DMG400034659 PGSC0003DMG402005954 PGSC0003DMG400027447 PGSC0003DMG400028253 PGSC0003DMG400037285 PGSC0003DMG400012776 PGSC0003DMG400045529 PGSC0003DMG400025967 PGSC0003DMG400043677 PGSC0003DMG400030033 PGSC0003DMG400019395 PGSC0003DMG400039435 PGSC0003DMG400036603 PGSC0003DMG401026555 PGSC0003DMG400011276 PGSC0003DMG400045868 PGSC0003DMG400034851 PGSC0003DMG400006594
PGSC0003DMG400031271 PGSC0003DMG402011802 PGSC0003DMG400000074 PGSC0003DMG400038849 PGSC0003DMG400018712 PGSC0003DMG400011628 PGSC0003DMG400039544 PGSC0003DMG400037895 PGSC0003DMG400036397 PGSC0003DMG400039552 PGSC0003DMG400002017 PGSC0003DMG400038475 PGSC0003DMG400020066 PGSC0003DMG400002593 PGSC0003DMG400040729 PGSC0003DMG400045338 PGSC0003DMG400045430 PGSC0003DMG400014802 PGSC0003DMG400000690 PGSC0003DMG400035156 PGSC0003DMG400034618 PGSC0003DMG400044599 PGSC0003DMG400028488 PGSC0003DMG401008915 PGSC0003DMG401001095
PGSC0003DMG400012594 PGSC0003DMG400017689 PGSC0003DMG400021768 PGSC0003DMG400016326 PGSC0003DMG400025752 PGSC0003DMG400012554 PGSC0003DMG400027941 PGSC0003DMG400040917 PGSC0003DMG400041634 PGSC0003DMG400043231 PGSC0003DMG400034765 PGSC0003DMG400041320 PGSC0003DMG400044256 PGSC0003DMG400047015 PGSC0003DMG400010577 PGSC0003DMG400007524 PGSC0003DMG400014314 PGSC0003DMG401005949 PGSC0003DMG400004538 PGSC0003DMG400045244 PGSC0003DMG400002276 PGSC0003DMG400025814 PGSC0003DMG400038056 PGSC0003DMG400046359 PGSC0003DMG400017229
PGSC0003DMG400040496 PGSC0003DMG402016935 PGSC0003DMG400019514 PGSC0003DMG400043472 PGSC0003DMG400045919 PGSC0003DMG400005214 PGSC0003DMG400023523 PGSC0003DMG402030227 PGSC0003DMG400029937 PGSC0003DMG400037763 PGSC0003DMG400019159 PGSC0003DMG400022837 PGSC0003DMG400037390 PGSC0003DMG400001399 PGSC0003DMG400013135 PGSC0003DMG400011909 PGSC0003DMG400013192 PGSC0003DMG400034937 PGSC0003DMG400021599 PGSC0003DMG400042909 PGSC0003DMG400007234 PGSC0003DMG400000167 PGSC0003DMG400047246 PGSC0003DMG400023741 PGSC0003DMG400029920
PGSC0003DMG400018704 PGSC0003DMG400023005 PGSC0003DMG400043907 PGSC0003DMG400014500 PGSC0003DMG400005974 PGSC0003DMG400044236 PGSC0003DMG401031089 PGSC0003DMG400037125 PGSC0003DMG401022197 PGSC0003DMG400030361 PGSC0003DMG400035705 PGSC0003DMG400036195 PGSC0003DMG402021981 PGSC0003DMG400043424 PGSC0003DMG400044702 PGSC0003DMG400030408 PGSC0003DMG402002349 PGSC0003DMG400009480 PGSC0003DMG400021338 PGSC0003DMG400046257 PGSC0003DMG400017488 PGSC0003DMG401002917 PGSC0003DMG400006261 PGSC0003DMG400020506 PGSC0003DMG402026624
PGSC0003DMG400045245 PGSC0003DMG400039399 PGSC0003DMG400005615 PGSC0003DMG400047264 PGSC0003DMG400030755 PGSC0003DMG401007955 PGSC0003DMG400006360 PGSC0003DMG400027748 PGSC0003DMG400035816 PGSC0003DMG400003211 PGSC0003DMG400004731 PGSC0003DMG400025139 PGSC0003DMG400016936 PGSC0003DMG400029544 PGSC0003DMG400027721 PGSC0003DMG400030548 PGSC0003DMG400012123 PGSC0003DMG400035229 PGSC0003DMG401029009 PGSC0003DMG400046264 PGSC0003DMG401021357 PGSC0003DMG400026134 PGSC0003DMG400041739 PGSC0003DMG400014228 PGSC0003DMG400037671
PGSC0003DMG400029634 PGSC0003DMG400046145 PGSC0003DMG400039234 PGSC0003DMG400006125 PGSC0003DMG402006756 PGSC0003DMG400015915 PGSC0003DMG400045740 PGSC0003DMG400008947 PGSC0003DMG400007916 PGSC0003DMG401026315 PGSC0003DMG400047071 PGSC0003DMG400045071 PGSC0003DMG400009894 PGSC0003DMG400007905 PGSC0003DMG400020226 PGSC0003DMG400023754 PGSC0003DMG400038670 PGSC0003DMG400004754 PGSC0003DMG402026555 PGSC0003DMG400012826 PGSC0003DMG400044804 PGSC0003DMG403009323 PGSC0003DMG400039524 PGSC0003DMG400044282 PGSC0003DMG400014751
PGSC0003DMG401004803 PGSC0003DMG400024459 PGSC0003DMG400037395 PGSC0003DMG400042778 PGSC0003DMG400030192 PGSC0003DMG400045739 PGSC0003DMG400043101 PGSC0003DMG400006208 PGSC0003DMG400040530 PGSC0003DMG400043564 PGSC0003DMG400043429 PGSC0003DMG400045916 PGSC0003DMG401027811 PGSC0003DMG400046036 PGSC0003DMG401022780 PGSC0003DMG400018550 PGSC0003DMG402026940 PGSC0003DMG400037291 PGSC0003DMG400001247 PGSC0003DMG400039741 PGSC0003DMG400022698 PGSC0003DMG400006862 PGSC0003DMG400021607 PGSC0003DMG400020142 PGSC0003DMG400029165
PGSC0003DMG400040542 PGSC0003DMG400022782 PGSC0003DMG400018473 PGSC0003DMG400016768 PGSC0003DMG400023113 PGSC0003DMG400045344 PGSC0003DMG400040209 PGSC0003DMG400017294 PGSC0003DMG400035210 PGSC0003DMG400008493 PGSC0003DMG400040592 PGSC0003DMG400038054 PGSC0003DMG400034122 PGSC0003DMG400037937 PGSC0003DMG400027232 PGSC0003DMG400022978 PGSC0003DMG400002518 PGSC0003DMG400030484 PGSC0003DMG402029703 PGSC0003DMG400002629 PGSC0003DMG400001962 PGSC0003DMG400015221 PGSC0003DMG400040745 PGSC0003DMG400023466 PGSC0003DMG403002701
PGSC0003DMG400030498 PGSC0003DMG400034526 SRE1A PGSC0003DMG400003777 PGSC0003DMG400001723 PGSC0003DMG400016124 PGSC0003DMG400007481 PGSC0003DMG400001475 PGSC0003DMG400021400 PGSC0003DMG402024930 PGSC0003DMG400004804 PGSC0003DMG400040052 PGSC0003DMG400029047 PGSC0003DMG400004676 PGSC0003DMG400036257 PGSC0003DMG400027749 PGSC0003DMG400013586 PGSC0003DMG400040806 PGSC0003DMG400026615 PGSC0003DMG400039804 PGSC0003DMG400024996 PGSC0003DMG400030695 PGSC0003DMG400005883 PGSC0003DMG400028275 PGSC0003DMG400029340
PGSC0003DMG401005881 PGSC0003DMG400003354 PGSC0003DMG400006995 PGSC0003DMG400010240 PGSC0003DMG400026522 PGSC0003DMG400013525 PGSC0003DMG400045140 PGSC0003DMG400025538 PGSC0003DMG400044594 PGSC0003DMG400023470 PGSC0003DMG400006303 PGSC0003DMG400023541 PGSC0003DMG400021152 PGSC0003DMG400039392 PGSC0003DMG400012026 PGSC0003DMG400010694 PGSC0003DMG400020563 PGSC0003DMG400041340 PGSC0003DMG400018768 PGSC0003DMG400024605 PGSC0003DMG400006155 PGSC0003DMG400002959 PGSC0003DMG400014928 PGSC0003DMG401023448 PGSC0003DMG400005272
PGSC0003DMG400025561 PGSC0003DMG400041081 PGSC0003DMG400029868 PGSC0003DMG400019333 PGSC0003DMG400002896 PGSC0003DMG400036782 PGSC0003DMG400045277 PGSC0003DMG400006265 PGSC0003DMG400038362 PGSC0003DMG400030409 PGSC0003DMG400014854 PGSC0003DMG400022891 PGSC0003DMG400007956 PGSC0003DMG400039444 PGSC0003DMG400042301 PGSC0003DMG400006263 PGSC0003DMG400040431 PGSC0003DMG400047346 PGSC0003DMG400037662 PGSC0003DMG400044932 PGSC0003DMG400018602 PGSC0003DMG402017622 PGSC0003DMG400022952 PGSC0003DMG400003065 PGSC0003DMG400011637
PGSC0003DMG400009393 PGSC0003DMG402002177 PGSC0003DMG400005473 PGSC0003DMG400024291 PGSC0003DMG400041010 PGSC0003DMG400013340 PGSC0003DMG400006110 PGSC0003DMG400044532 PGSC0003DMG400012829 PGSC0003DMG400041735 PGSC0003DMG400013859 PGSC0003DMG400040422 PGSC0003DMG400001467 PGSC0003DMG402028646 PGSC0003DMG400019328 PGSC0003DMG400018720 PGSC0003DMG400015472 PGSC0003DMG400000562 PGSC0003DMG400006253 PGSC0003DMG400017476 PGSC0003DMG400007076 PGSC0003DMG400023397 PGSC0003DMG400007917 PGSC0003DMG401011681 PGSC0003DMG400012130
PGSC0003DMG400028270 PGSC0003DMG400045403 PGSC0003DMG400034849 PGSC0003DMG400001580 PGSC0003DMG400045586 PGSC0003DMG400040880 PGSC0003DMG400037559 PGSC0003DMG400044688 PGSC0003DMG400027196 PGSC0003DMG400016032 PGSC0003DMG400039438 PGSC0003DMG400042940 PGSC0003DMG400012269 PGSC0003DMG400013094 PGSC0003DMG400040402 PGSC0003DMG400009265 PGSC0003DMG400040626 PGSC0003DMG402031520 PGSC0003DMG400046259 PGSC0003DMG400023555 PGSC0003DMG400039407 PGSC0003DMG400007578 PGSC0003DMG400002069 PGSC0003DMG400002982 PGSC0003DMG400017990
PGSC0003DMG400036886 PGSC0003DMG400001492 PGSC0003DMG400036299 PGSC0003DMG400017479 PGSC0003DMG401028586 PGSC0003DMG400017232 PGSC0003DMG400012159 PGSC0003DMG400034881 PGSC0003DMG400003583 PGSC0003DMG401022215 PGSC0003DMG400031402 PGSC0003DMG400001647 PGSC0003DMG400015631 PGSC0003DMG400002184 PGSC0003DMG400034912 PGSC0003DMG401023991 PGSC0003DMG400022361 PGSC0003DMG400001902 PGSC0003DMG400043633 PGSC0003DMG400041603 PGSC0003DMG400018801 PGSC0003DMG400037360 PGSC0003DMG400018584 PGSC0003DMG400045108 PGSC0003DMG400013348
PGSC0003DMG400001846 PGSC0003DMG400042683 PGSC0003DMG400041826 PGSC0003DMG402023760 PGSC0003DMG400018782 PGSC0003DMG401015240 PGSC0003DMG400006905 PGSC0003DMG400035099 PGSC0003DMG400009324 PGSC0003DMG402009392 PGSC0003DMG400038345 PGSC0003DMG400038619 PGSC0003DMG400039287 PGSC0003DMG400000936 PGSC0003DMG401006909 PGSC0003DMG400007102 PGSC0003DMG400034452 PGSC0003DMG400026226 PGSC0003DMG400046178 PGSC0003DMG400007129 PGSC0003DMG400042950 PGSC0003DMG400035386 PGSC0003DMG400000906 PGSC0003DMG400021359 PGSC0003DMG400011906
PGSC0003DMG400019324 PGSC0003DMG400018694 PGSC0003DMG400001307
